Organism: Sulfitobacter alexandrii. Proteins placed by automatic annotation (unreviewed entries).

Sub-pathway: L-ectoine from L-aspartate 4-semialdehyde
Step 1 of 3: diaminobutyrate--2-oxoglutarate transaminase (EC 2.6.1.76). Genes: BOO69_14415 (A0A1J0WJI7)
  L-2,4-diaminobutanoate + 2-oxoglutarate = L-aspartate 4-semialdehyde + L-glutamate [RHEA:11160]
Step 2 of 3: diaminobutyrate acetyltransferase (EC 2.3.1.178). Genes: ectA (BOO69_14410, A0A1J0WJH2)
  L-2,4-diaminobutanoate + acetyl-CoA = (2S)-4-acetamido-2-aminobutanoate + CoA + H(+) [RHEA:16901]
Step 3 of 3: ectoine synthase (EC 4.2.1.108). Genes: ectC (BOO69_14420, A0A1J0WJJ6)
  (2S)-4-acetamido-2-aminobutanoate = L-ectoine + H2O [RHEA:17281]

Pathway: ectoine biosynthesis (amine and polyamine biosynthesis) in Sulfitobacter alexandrii.
